EMBL GEMs Mesoplasma syrphidae ATCC 51578: Reactions with no subsystem
Organism: Mesoplasma syrphidae ATCC 51578
5 reactions and 1 gene.

reaction | equation | compartment | EC | gene rule | PMID
PGM_1: Phosphoglycerate mutase | 3-Phospho-D-glycerate <=> D-Glycerate 2-phosphate | cytosol | 5.4.2.12 | WP_027048591.1 | -
POR_2: Pyruvate synthase | CoA + Pyruvate + Ferredoxin (oxidized form 4:2) <=> Acetyl-CoA + CO2 + H+ + Ferredoxin (reduced form 4:2) | cytosol | - | - | -
HMGCOASi: Hydroxymethylglutaryl CoA synthase (ir) | Acetoacetyl-CoA + Acetyl-CoA + H2O => CoA + H+ + Hydroxymethylglutaryl CoA | cytosol | 2.3.3.10 | - | -
HMGCOARi: Hydroxymethylglutaryl CoA reductase (ir) | 2 H+ + 2 NADPH + Hydroxymethylglutaryl CoA => CoA + 2 NADP+ + R Mevalonate | cytosol | 1.1.1.34 | - | -
Growth: Biomass reaction | 0.000215957 10-Formyltetrahydrofolate + 0.497466 L-Alanine + 0.000215957 S-Adenosyl-L-methionine + 0.286451 L-Arginine + 0.233442 L-Asparagine + 0.233442 L-Aspartate + 52.4155 ATP + 0.00504062 Calcium + 0.00504062 Chloride + 0.000557809 CoA + 9.68419e-05 Co2+ + 0.129292 CTP + 0.000686609 Cu2+ + 0.0886878 L-Cysteine + 0.0253397 DATP + 0.0261638 DCTP + 0.0261638 DGTP + 0.0253397 DTTP + 0.000215957 FAD + 0.00650293 Fe2+ + 0.00756142 Fe3+ + 0.254849 L-Glutamine + 0.254849 L-Glutamate + 0.59329 Glycine + 0.208303 GTP + 47.0666 H2O + 0.0917461 L-Histidine + 0.281354 L-Isoleucine + 0.189029 Potassium + 0.436303 L-Leucine + 0.332324 L-Lysine + 0.148832 L-Methionine + 0.00840103 Magnesium + 0.000215957 5,10-Methylenetetrahydrofolate + 0.000669178 Mn2+ + 9.68419e-05 Menaquinol 8 + 0.00177318 NAD+ + 0.000432883 NADP+ + 0.179414 L-Phenylalanine + 0.214074 L-Proline + 0.000215957 Pyridoxal 5'-phosphate + 0.000215957 Riboflavin + 0.208977 L-Serine + 0.004201 Sulfate + 0.000215957 5,6,7,8-Tetrahydrofolate + 0.000215957 Thiamine diphosphate + 0.245675 L-Threonine + 0.0550478 L-Tryptophan + 0.133541 L-Tyrosine + 0.0968419 Undecaprenyl-diphospho-N-acetylmuramoyl-(N-acetylglucosamine)-L-ala-D-glu-meso-2,6-diaminopimeloyl-D-ala-D-ala + 0.139553 UTP + 0.409798 L-Valine + 0.000330231 Zinc => 52.2462 ADP + 52.2462 H+ + 52.242 Phosphate + 0.749462 Diphosphate | cytosol | - | - | -